Pyridoxal 5'-phosphate salvage in Streptomyces alkaliphilus

Class: Cofactor metabolism. Proteins placed by automatic annotation (unreviewed entries).

Sub-pathway: pyridoxal 5'-phosphate from pyridoxine 5'-phosphate
Step 1 of 1: pyridoxal 5'-phosphate synthase (EC 1.4.3.5). Genes: pdxH (FNQ90_24420, A0A7W3Y414)
  pyridoxine 5'-phosphate + O2 = pyridoxal 5'-phosphate + H2O2 [RHEA:15149]
  pyridoxamine 5'-phosphate + O2 + H2O = pyridoxal 5'-phosphate + H2O2 + NH4(+) [RHEA:15817]
